Pathway: Arginine biosynthesis - Paenibacillus sophorae
KEGG pathway psop00220
Organism: Paenibacillus sophorae (Prokaryotes > Bacteria > Bacilli > Paenibacillus)
Genes are placed on KEGG's reference pathway by orthology. The organism may not use every step.
Class: Metabolism > Amino acid metabolism

## Ornithine biosynthesis, glutamate => ornithine (module M00028, complete in this genome)
1) L-Glutamate => N-Acetyl-L-glutamate. Acetyl-CoA + L-Glutamate <=> CoA + N-Acetyl-L-glutamate (R00259, EC 2.3.1.1). Catalysed by amino-acid N-acetyltransferase: KP014_24435; glutamate N-acetyltransferase / amino-acid N-acetyltransferase: argJ (KP014_00790); N-acetylglutamate synthase: KP014_05215.
2) N-Acetyl-L-glutamate => N-Acetyl-L-glutamate 5-phosphate. ATP + N-Acetyl-L-glutamate <=> ADP + N-Acetyl-L-glutamate 5-phosphate (R02649, EC 2.7.2.8). Catalysed by acetylglutamate kinase: argB (KP014_00785).
3) N-Acetyl-L-glutamate 5-phosphate => N-Acetyl-L-glutamate 5-semialdehyde. N-Acetyl-L-glutamate 5-semialdehyde + Orthophosphate + NADP+ <=> N-Acetyl-L-glutamate 5-phosphate + NADPH + H+ (R03443, EC 1.2.1.38). Catalysed by N-acetyl-gamma-glutamyl-phosphate reductase: argC (KP014_00795).
4) N-Acetyl-L-glutamate 5-semialdehyde => N-Acetylornithine. N-Acetylornithine + 2-Oxoglutarate <=> N-Acetyl-L-glutamate 5-semialdehyde + L-Glutamate (R02283, EC 2.6.1.11). Catalysed by acetylornithine/N-succinyldiaminopimelate aminotransferase: KP014_00780.
5) N-Acetylornithine => L-Ornithine. N-Acetylornithine + H2O <=> Acetate + L-Ornithine (R00669, EC 3.5.1.16). Catalysed by acetylornithine deacetylase: KP014_27630. Alternatively: N-Acetylornithine + L-Glutamate <=> L-Ornithine + N-Acetyl-L-glutamate (R02282, EC 2.3.1.35). Catalysed by glutamate N-acetyltransferase / amino-acid N-acetyltransferase: argJ.

## Arginine biosynthesis, ornithine => arginine (module M00844, complete in this genome)
1) Carbamoyl phosphate + L-Ornithine => L-Citrulline. Carbamoyl phosphate + L-Ornithine <=> Orthophosphate + L-Citrulline (R01398, EC 2.1.3.3). Catalysed by ornithine carbamoyltransferase: argF (KP014_00775), KP014_16345.
2) L-Citrulline + L-Aspartate => N-(L-Arginino)succinate. ATP + L-Citrulline + L-Aspartate <=> AMP + Diphosphate + N-(L-Arginino)succinate (R01954, EC 6.3.4.5). Catalysed by argininosuccinate synthase: KP014_00770.
3) N-(L-Arginino)succinate => L-Arginine + Fumarate. N-(L-Arginino)succinate <=> Fumarate + L-Arginine (R01086, EC 4.3.2.1). Catalysed by argininosuccinate lyase: argH (KP014_00765).

## Ornithine-ammonia cycle (module M00978, partly present)
1) Ammonia => L-Glutamine. ATP + L-Glutamate + Ammonia <=> ADP + Orthophosphate + L-Glutamine (R00253, EC 6.3.1.2). Catalysed by glutamine synthetase: glnA (KP014_19145), glnA (KP014_11950).
2) L-Glutamine => Carbamoyl phosphate. 2 ATP + L-Glutamine + HCO3- + H2O <=> 2 ADP + Orthophosphate + L-Glutamate + Carbamoyl phosphate (R00575, EC 6.3.5.5). Catalysed by carbamoyl-phosphate synthase large subunit: carB (KP014_23835); carbamoyl-phosphate synthase small subunit: carA (KP014_23840).
3) Carbamoyl phosphate => L-Citrulline. Reaction R01398 (argF, KP014_16345), as in step 1 of module M00844.
4) L-Citrulline => N-(L-Arginino)succinate. Reaction R01954 (KP014_00770), as in step 2 of module M00844.
5) N-(L-Arginino)succinate => L-Arginine. Reaction R01086 (argH), as in step 3 of module M00844.
6) L-Arginine => CO2 + Ammonia. Reaction R13308. No gene is listed for this step.

## Further reactions
- N-Acetyl-L-citrulline => L-Citrulline. N-Acetyl-L-citrulline + H2O <=> Acetate + L-Citrulline (R09107, EC 3.5.1.16). Catalysed by acetylornithine deacetylase: KP014_27630.
- L-Glutamine => Ammonia. L-Glutamine + H2O <=> L-Glutamate + Ammonia (R00256, EC 3.5.1.2, 6.3.5.5). Catalysed by carbamoyl-phosphate synthase large subunit: carB; carbamoyl-phosphate synthase small subunit: carA; phosphoribosylformylglycinamidine synthase subunit PurQ / glutaminase: purQ (KP014_06760).
- 2-Oxoglutarate => L-Glutamate. L-Aspartate + 2-Oxoglutarate <=> Oxaloacetate + L-Glutamate (R00355, EC 2.6.1.1). Catalysed by aspartate aminotransferase: KP014_27625.

## Modules complete in this genome
- Ornithine biosynthesis, glutamate => ornithine (M00028)
- Arginine biosynthesis, ornithine => arginine (M00844)
